Organism: Nocardia gamkensis. Proteins placed by automatic annotation (unreviewed entries).

Sub-pathway: 4-amino-2-methyl-5-diphosphomethylpyrimidine from 5-amino-1-(5-phospho-D-ribosyl)imidazole
Step 2 of 3: hydroxymethylpyrimidine kinase (EC 2.7.1.49); phosphooxymethylpyrimidine kinase (EC 2.7.4.7). Genes: thiD (HGB38_13965, A0A7X6R3C6)
  4-amino-5-hydroxymethyl-2-methylpyrimidine + ATP = 4-amino-2-methyl-5-(phosphooxymethyl)pyrimidine + ADP + H(+) [RHEA:23096]
  4-amino-2-methyl-5-(phosphooxymethyl)pyrimidine + ATP = 4-amino-2-methyl-5-(diphosphooxymethyl)pyrimidine + ADP [RHEA:19893]

Sub-pathway: thiamine phosphate from 4-amino-2-methyl-5-diphosphomethylpyrimidine and 4-methyl-5-(2-phosphoethyl)-thiazole
Step 1 of 1: thiamine phosphate synthase (EC 2.5.1.3). Genes: thiE (HGB38_14090, A0A7X6L3Y6)
  4-methyl-5-(2-phosphooxyethyl)-thiazole + 4-amino-2-methyl-5-(diphosphooxymethyl)pyrimidine + H(+) = thiamine phosphate + diphosphate [RHEA:22328]
  2-(2-carboxy-4-methylthiazol-5-yl)ethyl phosphate + 4-amino-2-methyl-5-(diphosphooxymethyl)pyrimidine + 2 H(+) = thiamine phosphate + CO2 + diphosphate [RHEA:47848]
  2-[(2R,5Z)-2-carboxy-4-methylthiazol-5(2H)-ylidene]ethyl phosphate + 4-amino-2-methyl-5-(diphosphooxymethyl)pyrimidine + 2 H(+) = thiamine phosphate + CO2 + diphosphate [RHEA:47844]

Sub-pathway: thiamine diphosphate from thiamine phosphate
Step 1 of 1: thiamine-phosphate kinase (EC 2.7.4.16). Genes: thiL (HGB38_09030, A0A7X6L2A4)
  thiamine phosphate + ATP = thiamine diphosphate + ADP [RHEA:15913]

Not placed at a step:
Member: glycine oxidase (EC 1.4.3.19). Genes: thiO (HGB38_14085, A0A7X6L418)
  glycine + O2 + H2O = glyoxylate + H2O2 + NH4(+) [RHEA:11532]
Member: phosphomethylpyrimidine synthase (EC 4.1.99.17). Genes: thiC (HGB38_13875, A0A7X6L3S4)
  5-amino-1-(5-phospho-beta-D-ribosyl)imidazole + S-adenosyl-L-methionine = 4-amino-2-methyl-5-(phosphooxymethyl)pyrimidine + CO + 5'-deoxyadenosine + formate + L-methionine + 3 H(+) [RHEA:24840]
Member: thiazole synthase (EC 2.8.1.10). Genes: thiG (HGB38_14075, A0A7X6L3X8)
  [ThiS sulfur-carrier protein]-C-terminal-Gly-aminoethanethioate + 2-iminoacetate + 1-deoxy-D-xylulose 5-phosphate = [ThiS sulfur-carrier protein]-C-terminal Gly-Gly + 2-[(2R,5Z)-2-carboxy-4-methylthiazol-5(2H)-ylidene]ethyl phosphate + 2 H2O + H(+) [RHEA:26297]

Pathway: thiamine diphosphate biosynthesis (cofactor biosynthesis) in Nocardia gamkensis.
